A KEGG organism pathway
Organism: Methanohalophilus halophilus (Prokaryotes > Archaea > Methanobacteriota > Methanohalophilus)
The steps and any description are KEGG's general ones. This genome's genes are matched to them by orthology.

## Reactions
* L-Leucine <=> 4-Methyl-2-oxopentanoate. L-Leucine + 2-Oxoglutarate <=> 4-Methyl-2-oxopentanoate + L-Glutamate (R01090, EC 2.6.1.42). Catalysed by branched-chain amino acid aminotransferase: BHR79_04460.
* 4-Methyl-2-oxopentanoate => 3-Methylbutanoyl-CoA. 4-Methyl-2-oxopentanoate + CoA + 2 Oxidized ferredoxin <=> 3-Methylbutanoyl-CoA + CO2 + 2 Reduced ferredoxin + H+ (R08566, EC 1.2.7.7). Catalysed by 2-oxoisovalerate ferredoxin oxidoreductase alpha subunit: BHR79_08515; 2-oxoisovalerate ferredoxin oxidoreductase beta subunit: BHR79_08510; 2-oxoisovalerate ferredoxin oxidoreductase delta subunit: BHR79_08520.
* Acetyl-CoA <=> Acetoacetyl-CoA. 2 Acetyl-CoA <=> CoA + Acetoacetyl-CoA (R00238, EC 2.3.1.9). Catalysed by acetyl-CoA C-acetyltransferase: BHR79_02650.
* Acetyl-CoA + Acetoacetyl-CoA => (S)-3-Hydroxy-3-methylglutaryl-CoA. (S)-3-Hydroxy-3-methylglutaryl-CoA + CoA <=> Acetyl-CoA + H2O + Acetoacetyl-CoA (R01978, EC 2.3.3.10). Catalysed by hydroxymethylglutaryl-CoA synthase: BHR79_02655.
* L-Valine <=> 3-Methyl-2-oxobutanoic acid. L-Valine + 2-Oxoglutarate <=> 3-Methyl-2-oxobutanoic acid + L-Glutamate (R01214, EC 2.6.1.42). Catalysed by branched-chain amino acid aminotransferase: BHR79_04460.
* 3-Methyl-2-oxobutanoic acid => 2-Methylpropanoyl-CoA. 3-Methyl-2-oxobutanoic acid + CoA + 2 Oxidized ferredoxin <=> 2-Methylpropanoyl-CoA + CO2 + 2 Reduced ferredoxin + H+ (R07160, EC 1.2.7.7). Catalysed by 2-oxoisovalerate ferredoxin oxidoreductase alpha subunit: BHR79_08515; 2-oxoisovalerate ferredoxin oxidoreductase beta subunit: BHR79_08510; 2-oxoisovalerate ferredoxin oxidoreductase delta subunit: BHR79_08520.
* (S)-3-Methyl-2-oxopentanoic acid => (S)-2-Methylbutanoyl-CoA. (S)-3-Methyl-2-oxopentanoic acid + CoA + 2 Oxidized ferredoxin <=> (S)-2-Methylbutanoyl-CoA + CO2 + 2 Reduced ferredoxin + H+ (R08567, EC 1.2.7.7). Catalysed by 2-oxoisovalerate ferredoxin oxidoreductase alpha subunit: BHR79_08515; 2-oxoisovalerate ferredoxin oxidoreductase beta subunit: BHR79_08510; 2-oxoisovalerate ferredoxin oxidoreductase delta subunit: BHR79_08520.
* L-Isoleucine <=> (S)-3-Methyl-2-oxopentanoic acid. L-Isoleucine + 2-Oxoglutarate <=> (S)-3-Methyl-2-oxopentanoic acid + L-Glutamate (R02199, EC 2.6.1.42). Catalysed by branched-chain amino acid aminotransferase: BHR79_04460.

Name of this pathway: Valine, leucine and isoleucine degradation - Methanohalophilus halophilus
KEGG pathway mhaz00280
Class: Metabolism > Amino acid metabolism
